Lysine degradation - Kytococcus sedentarius
KEGG pathway kse00310
Organism: Kytococcus sedentarius (Prokaryotes > Bacteria > Actinomycetota > Kytococcus)
Projected from a reference pathway through KEGG orthologs, so not all of it need apply to this organism.
Class: Metabolism > Amino acid metabolism

Reactions:
- 5-Oxopentanoate <=> Glutarate. 5-Oxopentanoate + NAD+ + H2O <=> Glutarate + NADH + H+ (R02401, EC 1.2.1.20). Catalysed by succinate-semialdehyde dehydrogenase / glutarate-semialdehyde dehydrogenase: Ksed_09770, Ksed_11010, Ksed_11280.
- Crotonoyl-CoA => (S)-3-Hydroxybutanoyl-CoA. (S)-3-Hydroxybutanoyl-CoA <=> Crotonoyl-CoA + H2O (R03026, EC 4.2.1.17). Catalysed by enoyl-CoA hydratase: Ksed_09590, Ksed_19110.
- Acetoacetyl-CoA => Acetyl-CoA. 2 Acetyl-CoA <=> CoA + Acetoacetyl-CoA (R00238, EC 2.3.1.9). Catalysed by acetyl-CoA C-acetyltransferase: Ksed_07120, Ksed_09440, Ksed_21250.
- L-2-Aminoadipate 6-semialdehyde <=> L-2-Aminoadipate (R13037). Catalysed by L-aminoadipate-semialdehyde dehydrogenase: Ksed_04370.
- Enzyme N6-(dihydrolipoyl)lysine => Enzyme N6-(lipoyl)lysine. Enzyme N6-(dihydrolipoyl)lysine + NAD+ <=> Enzyme N6-(lipoyl)lysine + NADH + H+ (R07618, EC 1.8.1.4). Catalysed by dihydrolipoyl dehydrogenase: Ksed_06120, Ksed_16340.
- 4-Trimethylammoniobutanal => 4-Trimethylammoniobutanoate. 4-Trimethylammoniobutanal + NAD+ + H2O <=> 4-Trimethylammoniobutanoate + NADH + H+ (R03283, EC 1.2.1.3). Catalysed by aldehyde dehydrogenase (NAD+): Ksed_14840.

Compounds on the reference map, across all species:
Acetyl-CoA; 2-Oxoglutarate; Glycine; Succinate; L-Lysine; Thiamin diphosphate; Butanoyl-CoA; Acetoacetate; 2-Oxoadipate; Acetoacetyl-CoA; L-Pipecolate; 5-Aminopentanoate; N6-(L-1,3-Dicarboxypropyl)-L-lysine; (S)-2,3,4,5-Tetrahydropyridine-2-carboxylate; Carnitine; Glutarate; Glutaryl-CoA; D-Lysine; Crotonoyl-CoA; L-2-Aminoadipate; 5-Aminopentanamide; (R)-2-Hydroxyglutarate; (3S)-3,6-Diaminohexanoate; (S)-3-Hydroxybutanoyl-CoA; 4-Trimethylammoniobutanal; 4-Trimethylammoniobutanoate; (3S,5S)-3,5-Diaminohexanoate; Procollagen 5-hydroxy-L-lysine; (3S)-3-Hydroxy-N6,N6,N6-trimethyl-L-lysine; Cadaverine; Protein lysine; N6-Acetyl-L-lysine; 5-Acetamidopentanoate; (S)-2-Hydroxyglutarate; 6-Amino-2-oxohexanoate; 5-Oxopentanoate; 5-Phosphooxy-L-lysine; (S)-5-Amino-3-oxohexanoic acid; N6,N6,N6-Trimethyl-L-lysine; D-Lysopine; L-2-Aminoadipate 6-semialdehyde; Delta1-Piperideine-2-carboxylate; 5-(D-Galactosyloxy)-L-lysine-procollagen; (2R,5S)-2,5-Diaminohexanoate; L-3-Aminobutyryl-CoA; Protein N6-methyl-L-lysine; Protein N6,N6-dimethyl-L-lysine; Protein N6,N6,N6-trimethyl-L-lysine; 6-Acetamido-2-oxohexanoate; 2-Amino-5-oxohexanoate; [Dihydrolipoyllysine-residue succinyltransferase] S-glutaryldihydrolipoyllysine; 5-Aminopentanal; Enzyme N6-(lipoyl)lysine; Enzyme N6-(dihydrolipoyl)lysine; L-Hydroxylysine; 4-Carboxy-1-hydroxybutyryl-ThPP

Related pathways:
- Citrate cycle (TCA cycle); Lysine biosynthesis; Biotin metabolism
